Pathway: Fructose and mannose metabolism - Thermoanaerobacter mathranii
KEGG pathway tmt00051
Organism: Thermoanaerobacter mathranii (Prokaryotes > Bacteria > Clostridia > Thermoanaerobacter)
Genes are placed on KEGG's reference pathway by orthology. The organism may not use every step.
Class: Metabolism > Carbohydrate metabolism

GDP-Man biosynthesis, Fru-6P => GDP-Man (module M01000, complete in this genome)
(1) D-Fructose 6-phosphate <=> D-Mannose 6-phosphate. D-Mannose 6-phosphate <=> D-Fructose 6-phosphate (R00772, EC 5.3.1.8). Catalysed by mannose-6-phosphate isomerase: Tmath_1550.
(2) D-Mannose 6-phosphate <=> D-Mannose 1-phosphate (R01818, EC 5.4.2.8). Catalysed by phosphomannomutase / phosphoglucomutase: Tmath_0765; mannose-1-phosphate guanylyltransferase / phosphomannomutase: Tmath_1787.
(3) D-Mannose 1-phosphate => GDP-mannose. GTP + D-Mannose 1-phosphate <=> Diphosphate + GDP-mannose (R00885, EC 2.7.7.13). Catalysed by mannose-1-phosphate guanylyltransferase: Tmath_0114; mannose-1-phosphate guanylyltransferase: Tmath_0724; mannose-1-phosphate guanylyltransferase / phosphomannomutase: Tmath_1787.

Further reactions
D-Fructose => D-Fructose 6-phosphate. ATP + D-Fructose <=> ADP + D-Fructose 6-phosphate (R00760, EC 2.7.1.4). Catalysed by fructokinase: Tmath_1672.
D-Fructose 6-phosphate => D-Fructose 1,6-bisphosphate. ATP + D-Fructose 6-phosphate <=> ADP + D-Fructose 1,6-bisphosphate (R00756, EC 2.7.1.11). Catalysed by 6-phosphofructokinase 1: Tmath_1620.
D-Fructose 1,6-bisphosphate <=> D-Glyceraldehyde 3-phosphate. D-Fructose 1,6-bisphosphate <=> Glycerone phosphate + D-Glyceraldehyde 3-phosphate (R01068, EC 4.1.2.13). Catalysed by fructose-bisphosphate aldolase, class II: Tmath_0177.
D-Glyceraldehyde 3-phosphate <=> Glycerone phosphate (R01015, EC 5.3.1.1). Catalysed by triosephosphate isomerase (TIM): Tmath_1560.
D-Fructose 1-phosphate <=> Glycerone phosphate + D-Glyceraldehyde (R02568, EC 4.1.2.13). Catalysed by fructose-bisphosphate aldolase, class II: Tmath_0177.
D-Fructose 1-phosphate => D-Fructose 1,6-bisphosphate. ATP + D-Fructose 1-phosphate <=> ADP + D-Fructose 1,6-bisphosphate (R13203, EC 2.7.1.56). Catalysed by 1-phosphofructokinase: Tmath_2160.
D-Fructose => D-Fructose 1-phosphate. Protein N(pi)-phospho-L-histidine + D-Fructose <=> Protein histidine + D-Fructose 1-phosphate (R03232, EC 2.7.1.202). Catalysed by fructose PTS system EIIBC or EIIC component: Tmath_2158.
D-Mannose => D-Mannose 6-phosphate. Protein N(pi)-phospho-L-histidine + D-Mannose <=> Protein histidine + D-Mannose 6-phosphate (R02630, EC 2.7.1.191). Catalysed by mannose PTS system EIIA component: Tmath_0222; mannose PTS system EIID component: Tmath_0224.
alpha-D-Glucose <=> D-Fructose (R00878, EC 5.3.1.5). Catalysed by xylose isomerase: Tmath_0233.
L-Fuculose 1-phosphate => (S)-Lactaldehyde + Glycerone phosphate. L-Fuculose 1-phosphate <=> Glycerone phosphate + (S)-Lactaldehyde (R02262, EC 4.1.2.17). Catalysed by L-fuculose-phosphate aldolase: Tmath_1428.
D-Allose 6-phosphate <=> D-Allulose 6-phosphate (R09030, EC 5.3.1.6). Catalysed by ribose 5-phosphate isomerase B: Tmath_0186, Tmath_0667.
D-Mannitol 1-phosphate <=> D-Fructose 6-phosphate. D-Mannitol 1-phosphate + NAD+ <=> D-Fructose 6-phosphate + NADH + H+ (R00758, EC 1.1.1.17). Catalysed by mannitol-1-phosphate 5-dehydrogenase: Tmath_0378.
Mannitol => D-Mannitol 1-phosphate. Protein N(pi)-phospho-L-histidine + Mannitol <=> Protein histidine + D-Mannitol 1-phosphate (R02704, EC 2.7.1.197). Catalysed by mannitol PTS system EIIA component: Tmath_0377; mannitol PTS system EIICBA or EIICB component: Tmath_0375.

Modules complete in this genome
GDP-Man biosynthesis, Fru-6P => GDP-Man (M01000)
